Organism: Brassica oleracea var. oleracea
Source: Boleracea_oleraceaCyc enzyme list, placed on PMN pathways by enzyme name (computationally predicted pathway/genome database)

Reaction steps:
1. H+ + teasterone + NADPH + dioxygen => 7-oxateasterone + NADP+ + H2O (EC 1.14.13)
   no enzyme is linked to this step in the database
2. 7-oxateasterone => 7-oxatyphasterol
   no enzyme is linked to this step in the database
3. H+ + typhasterol + NADPH + dioxygen => 7-oxatyphasterol + NADP+ + H2O (EC 1.14.13)
   no enzyme is linked to this step in the database
4. campesterol => campest-4-en-3β-ol (EC 5.3.3.1)
   no enzyme is linked to this step in the database
5. campest-4-en-3β-ol + NAD+ => campest-4-en-3-one + NADH + H+ (EC 1.1.1.357)
   no enzyme is linked to this step in the database
6. H+ + campest-4-en-3-one + dioxygen + NADPH => (22α)-hydroxy-campest-4-en-3-one + H2O + NADP+ (EC 1.14.13)
   enzyme: campest-4-en-3-one hydroxylase, encoded by Bo9g165940, Bo01514s010, Bo8g080080, Bo2g011840
7. H+ + campesterol + dioxygen + NADPH => (22α)-hydroxy-campesterol + H2O + NADP+ (EC 1.14.13)
   enzyme: campesterol,NADPH:oxygen oxidoreductase, encoded by Bo9g165940, Bo01514s010, Bo8g080080, Bo2g011840
8. (22α)-hydroxy-campesterol + an oxidized electron carrier => (22α)-hydroxy-campest-4-en-3-one + a reduced two electron carrier (EC 1.1.99)
   no enzyme is linked to this step in the database
9. H+ + (22α)-hydroxy-campest-4-en-3-one + NADPH => (22S,24R)-22-hydroxy-5α-ergostan-3-one + NADP+ (EC 1.3.1)
   no enzyme is linked to this step in the database
   follows step 6
10. H+ + campest-4-en-3-one + NADPH => (5α)-campestan-3-one + NADP+ (EC 1.3.1)
   no enzyme is linked to this step in the database
   follows step 5
11. H+ + (5α)-campestan-3-one + dioxygen + NADPH => (22S,24R)-22-hydroxy-5α-ergostan-3-one + H2O + NADP+ (EC 1.14.13)
   no enzyme is linked to this step in the database
12. (22S,24R)-22-hydroxy-5α-ergostan-3-one + a reduced two electron carrier => 6-deoxocathasterone + an oxidized electron carrier (EC 1.1)
   no enzyme is linked to this step in the database
   follows step 9
13. (5α)-campestan-3-one + a reduced two electron carrier => campestanol + an oxidized electron carrier (EC 1.1)
   no enzyme is linked to this step in the database
   follows step 10
14. H+ + campestanol + dioxygen + NADPH => 6-deoxocathasterone + H2O + NADP+ (EC 1.14.13)
   enzyme: campestanol hydroxylase, encoded by Bo9g165940, Bo01514s010, Bo8g080080, Bo2g011840
15. 6-deoxocathasterone + dioxygen + a reduced two electron carrier => 6-deoxoteasterone + H2O + an oxidized electron carrier (EC 1.14.99)
   enzyme: 6-deoxocathasterone hydroxylase, encoded by Bo2g007020, Bo9g177000, Bo3g003460
   follows step 12
16. 6-deoxoteasterone + an oxidized electron carrier => 3-dehydro-6-deoxoteasterone + a reduced two electron carrier (EC 1.1)
   no enzyme is linked to this step in the database
17. (22S,24R)-22-hydroxy-5α-ergostan-3-one + dioxygen + NADPH + H+ => 3-dehydro-6-deoxoteasterone + NADP+ + H2O (EC 1.14.13.112)
   enzyme: (22S)-22-hydroxy-5alpha-campestan-3-one C-23 hydroxylase, encoded by Bo1g134950, Bo1g005700, Bo5g132180, Bo7g117920
   follows step 9
18. H+ + (22α)-hydroxy-campest-4-en-3-one + NADPH + dioxygen => (22R,23R)-22,23-dihydroxy-campest-4-en-3-one + NADP+ + H2O (EC 1.14.13)
   enzyme: (22S)-22-hydroxy-campest-4-en-3-one C-23 hydroxylase, encoded by Bo1g134950, Bo1g005700, Bo5g132180, Bo7g117920
   follows step 8
19. H+ + (22α)-hydroxy-campesterol + NADPH + dioxygen => (22R,23R)-22,23-dihydroxycampesterol + NADP+ + H2O (EC 1.14.13)
   enzyme: (22S)-22-hydroxy-campesterol C-23 hydroxylase, encoded by Bo1g134950, Bo1g005700, Bo5g132180, Bo7g117920
   follows step 7
20. (22R,23R)-22,23-dihydroxycampesterol + an oxidized electron carrier => (22R,23R)-22,23-dihydroxy-campest-4-en-3-one + a reduced two electron carrier (EC 1.1.99)
   no enzyme is linked to this step in the database
21. (22R,23R)-22,23-dihydroxy-campest-4-en-3-one + a reduced two electron carrier => 3-dehydro-6-deoxoteasterone + an oxidized electron carrier (EC 1.1)
   no enzyme is linked to this step in the database
   follows step 18
22. 3-dehydro-6-deoxoteasterone + a reduced two electron carrier => 6-deoxotyphasterol + an oxidized electron carrier (EC 1.1)
   no enzyme is linked to this step in the database
   follows step 17, 16
23. a reduced two electron carrier + (22S,24R)-22-hydroxy-5α-ergostan-3-one => 3-epi-6-deoxocathasterone + an oxidized electron carrier (EC 1.1.99)
   no enzyme is linked to this step in the database
   follows step 9
24. H+ + 3-epi-6-deoxocathasterone + NADPH + dioxygen => 6-deoxotyphasterol + NADP+ + H2O (EC 1.14.13)
   enzyme: 3-epi-6-deoxocathasterone C-23 hydroxylase, encoded by Bo1g134950, Bo1g005700, Bo5g132180, Bo7g117920

Genes (11): Bo9g165940, Bo01514s010, Bo8g080080, Bo2g011840, Bo2g007020, Bo9g177000, Bo3g003460, Bo1g134950, Bo1g005700, Bo5g132180, Bo7g117920

Pathway name: superpathway of C28 brassinosteroid biosynthesis

Identifier: PWY-6544
Sub-pathways: brassinosteroid biosynthesis II
Evidence in the reference record: experimental
References: PMID 17138693, 12529536

Summary (from the reference record of this pathway):
Brassinosteroids (BRs) are steroidal hormones that regulate the growth and development of plants. The most abundant and widely occurring BRs are C28 steroids, and among them, brassinolide (BL) is the most biologically active one. The biosynthesis pathway of BL was initially elucidated by extensive metabolic studies which suggested parallel-branched pathways, namely the early and late C-6 oxidation pathways (brassinosteroid biosynthesis I). In all plant species examined to date, the 6-deoxo intermediates are predominant indicating that the late C-6 oxidation branch is the main route. Following the identification and biochemical characterization of CYP P450s involved in BR biosynthesis, an early C-22 oxidation branch (brassinosteroid biosynthesis II) was proposed which was indicated to be the dominant route leading to BL biosynthesis. More recently, a new shortcut via C-23 hydroxylation following C-22 oxidation was demonstrated (brassinosteroid biosynthesis II). Additional modifications (for example, lactonization) of the intermediates have also been reported [PMID 18685225]. The BL biosynthesis pathway may be best represented as a grid where substantial interconnections between the different proposed routes exist [PMID 17138693, 12529536].
